AGORA2 Adlercreutzia muris DSM 29508: Arginine and proline metabolism
Organism: Adlercreutzia muris DSM 29508
18 reactions and 19 genes.

1. 5-deoxyadenosine nuclosidase
   5-Deoxyadenosine + H2O → 5-deoxyribose + Adenine  (cytosol)

2. acetylornithine transaminase, EC 2.6.1.11
   N(2)-acetyl-L-ornithine + 2-Oxoglutarate ⇌ 2-acetamido-5-oxopentanoate + L-glutamate  (cytosol)
   Genes: Adlercreutzia_muris_DSM_29508.RAST.CDS.190

3. glutamate 5-kinase, EC 2.7.2.11
   ATP + L-glutamate → ADP + L-Glutamate 5-phosphate  (cytosol)
   Genes: Adlercreutzia_muris_DSM_29508.RAST.CDS.2369 or Adlercreutzia_muris_DSM_29508.RAST.CDS.1432

4. Glutamate-5-semialdehyde dehydrogenase, reversible, EC 1.2.1.41
   L-Glutamate 5-phosphate + H+ + NADPH ⇌ L-Glutamate 5-semialdehyde + NADP+ + phosphate  (cytosol)
   Genes: Adlercreutzia_muris_DSM_29508.RAST.CDS.1431

5. ornithine transacetylase, EC 2.3.1.35
   N(2)-acetyl-L-ornithine + L-glutamate ⇌ N-acetyl-L-glutamate(2-) + Ornithine  (cytosol)
   Genes: Adlercreutzia_muris_DSM_29508.RAST.CDS.192

6. acetylglutamate kinase, EC 2.7.2.8
   N-acetyl-L-glutamate(2-) + ATP → N-acetyl-L-gamma-glutamyl phosphate(3-) + ADP  (cytosol)
   Genes: Adlercreutzia_muris_DSM_29508.RAST.CDS.191

7. ornithine cyclodeaminase, EC 4.3.1.12
   Ornithine → Ammonium + L-proline  (cytosol)
   Genes: Adlercreutzia_muris_DSM_29508.RAST.CDS.1314

8. L-ProlineNADP+ 5-oxidoreductase, EC 1.5.1.2
   NADP+ + L-proline ⇌ 1-Pyrroline-5-carboxylate + 2 H+ + NADPH  (cytosol)
   Genes: Adlercreutzia_muris_DSM_29508.RAST.CDS.2125

9. L-ProlineNAD+ 5-Oxidoreductase, EC 1.5.1.2, 1.5.99.8
   NAD+ + L-proline → 1-Pyrroline-5-carboxylate + 2 H+ + NADH  (cytosol)
   Genes: Adlercreutzia_muris_DSM_29508.RAST.CDS.2125

10. agmatinase, EC 3.5.3.11
   agmatinium(2+) + H2O → Putrescine + Urea  (cytosol)
   Genes: Adlercreutzia_muris_DSM_29508.RAST.CDS.768

11. amidase, EC 3.5.1.4
   4-Guanidinobutanamide + H2O → 4-Guanidinobutanoate + Ammonium  (cytosol)
   Genes: Adlercreutzia_muris_DSM_29508.RAST.CDS.1844

12. amidase, EC 3.5.1.4
   H2O + 2-Phenylacetamide → Ammonium + phenylacetate  (cytosol)
   Genes: Adlercreutzia_muris_DSM_29508.RAST.CDS.1844

13. amidase, EC 3.5.1.4
   Acetamide + H2O → Acetate + Ammonium  (cytosol)
   Genes: Adlercreutzia_muris_DSM_29508.RAST.CDS.1844

14. amidase, EC 3.5.1.4
   Acrylamide + H2O → acrylate + Ammonium  (cytosol)
   Genes: Adlercreutzia_muris_DSM_29508.RAST.CDS.1844

15. Arginine deiminase, EC 3.5.3.6
   L-arginine + H2O → L-citrulline + Ammonium  (cytosol)
   Genes: Adlercreutzia_muris_DSM_29508.RAST.CDS.1663 or Adlercreutzia_muris_DSM_29508.RAST.CDS.1437 or Adlercreutzia_muris_DSM_29508.RAST.CDS.1565 or Adlercreutzia_muris_DSM_29508.RAST.CDS.545 or Adlercreutzia_muris_DSM_29508.RAST.CDS.1563

16. Carbamate kinase, EC 2.7.2.2
   ATP + CO2 + Ammonium ⇌ ADP + Carbamoyl phosphate + 2 H+  (cytosol)
   Genes: Adlercreutzia_muris_DSM_29508.RAST.CDS.1665

17. L-Erythro-4-Hydroxyglutamate:2-Oxoglutarate Aminotransferase, EC 2.6.1.1
   2-Oxoglutarate + erythro-4-hydroxy-L-glutamate(1-) → 4-hydroxy-2-oxoglutarate(2-) + L-glutamate  (cytosol)
   Genes: Adlercreutzia_muris_DSM_29508.RAST.CDS.1313 or Adlercreutzia_muris_DSM_29508.RAST.CDS.2152

18. 5-Methylthioribose-1-Phosphate Isomerase, EC 5.3.1.23
   5-Methylthio-5-deoxy-D-ribose 1-phosphate ⇌ 5-Methylthio-5-deoxy-D-ribulose 1-phosphate  (cytosol)
   Genes: Adlercreutzia_muris_DSM_29508.RAST.CDS.972